CTP biosynthesis via de novo pathway in Pelagirhabdus alkalitolerans

Class: Pyrimidine metabolism. Proteins placed by automatic annotation (unreviewed entries).

Sub-pathway: UDP from UMP (UMPK route)
Step 1 of 1: UMP kinase (EC 2.7.4.22). Genes: pyrH (SAMN05421734_102198, A0A1G6H3U1)
  UMP + ATP = UDP + ADP [RHEA:24400]

Sub-pathway: CTP from UDP
Step 2 of 2: CTP synthase (glutamine hydrolyzing) (EC 6.3.4.2). Genes: pyrG (SAMN05421734_101111, A0A1G6GK77)
  UTP + L-glutamine + ATP + H2O = CTP + L-glutamate + ADP + phosphate + 2 H(+) [RHEA:26426]
  L-glutamine + H2O = L-glutamate + NH4(+) [RHEA:15889]
  UTP + NH4(+) + ATP = CTP + ADP + phosphate + 2 H(+) [RHEA:16597]
